Organism: Caenorhabditis elegans

Receptors in cell-cell communication lists:
1. unc-29 (Acetylcholine receptor subunit beta-type unc-29): listed by Armingol 2022; Neuronal communication; membrane-bound; Organization of presynaptic sites to Cholinergic Receptor; putative based on literature

Ligand: unc-10
Protein name: Rab-3-interacting molecule unc-10